Organism: Methylobacterium symbioticum. Proteins placed by automatic annotation (unreviewed entries).

Other members. Genes: xapA (MET9862_04521, A0A509EK95)

Pathway: purine nucleoside salvage (purine metabolism) in Methylobacterium symbioticum.
